# Proteasome - Harmonia axyridis (harlequin ladybird)
KEGG pathway haxr03050
Organism: Harmonia axyridis (harlequin ladybird) (Eukaryotes > Animals > Insects > Coleoptera)
Derived from the reference map by orthology, which does not show that the pathway is active here.
Only part of this genome's gene assignments is listed here.
Class: Genetic Information Processing > Folding, sorting and degradation

The proteasome is a protein-destroying apparatus involved in many essential cellular functions, such as regulation of cell cycle, cell differentiation, signal transduction pathways, antigen processing for appropriate immune responses, stress signaling, inflammatory responses, and apoptosis. It is capable of degrading a variety of cellular proteins in a rapid and timely fashion and most substrate proteins are modified by ubiquitin before their degradation by the proteasome. The proteasome is a large protein complex consisting of a proteolytic core called the 20S particle and ancillary factors that regulate its activity in various ways. The most common form is the 26S proteasome containing one 20S core particle and two 19S regulatory particles that enable the proteasome to degrade ubiquitinated proteins by an ATP-dependent mechanism. Another form is the immunoproteasome containing two 11S regulatory particles, PA28 alpha and PA28 beta, which are induced by interferon gamma under the conditions of intensified immune response. Other regulatory particles include PA28 gamma and PA200. Although PA28 gamma also belongs to a family of activators of the 20S proteasome, it is localized within the nucleus and forms a homoheptamer. PA28 gamma has been implicated in the regulation of cell cycle progression and apoptosis. PA200 has been identified as a large nuclear protein that stimulates proteasomal hydrolysis of peptides.

## Genes
Prosalpha6 (123672742): 20S proteasome subunit alpha 6 [K02725; EC 3.4.25.1]
Prosalpha2 (123675636): 20S proteasome subunit alpha 2 [K02726; EC 3.4.25.1]
Prosalpha7 (123684252): 20S proteasome subunit alpha 7 [K02727; EC 3.4.25.1]
Prosalpha3 (123670772): 20S proteasome subunit alpha 3 [K02728; EC 3.4.25.1]
Prosalpha5 (123671338): 20S proteasome subunit alpha 5 [K02729; EC 3.4.25.1]
123684254: 20S proteasome subunit alpha 1 [K02730; EC 3.4.25.1]
Prosalpha4 (123678304): 20S proteasome subunit alpha 4 [K02731; EC 3.4.25.1]
Prosbeta6 (123673199): 20S proteasome subunit beta 6 [K02732; EC 3.4.25.1]
Prosbeta3 (123676970): 20S proteasome subunit beta 3 [K02735; EC 3.4.25.1]
Prosbeta7 (123684160): 20S proteasome subunit beta 7 [K02736; EC 3.4.25.1]
Prosbeta5 (123671219): 20S proteasome subunit beta 5 [K02737; EC 3.4.25.1]
Prosbeta1 (123671234): 20S proteasome subunit beta 1 [K02738; EC 3.4.25.1]
123678338: LOW QUALITY PROTEIN: proteasome subunit beta type-7-like [K02739; EC 3.4.25.1]
Rpn1 (123671286): 26S proteasome non-ATPase regulatory subunit 2 [K03028]
Rpn10 (123678546): 26S proteasome regulatory subunit N10 [K03029]
Rpn11 (123681941): 26S proteasome regulatory subunit N11 [K03030]
Rpn12 (123674233): 26S proteasome regulatory subunit N12 [K03031]
Rpn2 (123679049): 26S proteasome regulatory subunit N2 [K03032]
Rpn3 (123678106): 26S proteasome regulatory subunit N3 [K03033]
Rpn5 (123682470): 26S proteasome regulatory subunit N5 [K03035]
Rpn6 (123680557): 26S proteasome regulatory subunit N6 [K03036]
Rpn7 (123682613): 26S proteasome regulatory subunit N7 [K03037]
Rpn8 (123678875): 26S proteasome regulatory subunit N8 [K03038]
Rpn9 (123675722): 26S proteasome regulatory subunit N9 [K03039]
Rpt1 (123682233): 26S proteasome regulatory subunit T1 [K03061]
Rpt2 (123678949): 26S proteasome regulatory subunit T2 [K03062]
Rpt3 (123683769): 26S proteasome regulatory subunit T3 [K03063]
123672601: 26S proteasome regulatory subunit T4 [K03064]
Rpt5 (123679096): 26S proteasome regulatory subunit T5 [K03065]
Rpt6 (123680672): 26S proteasome regulatory subunit T6 [K03066]
123671192: 26S proteasome regulatory subunit N13 [K06691]
123681133: 26S proteasome regulatory subunit N4 [K06693]
REG (123680778): proteasome activator subunit 3 (PA28 gamma) [K06698]
123686035: proteasome activator subunit 4 [K06699]
PI31 (123684034): proteasome inhibitor subunit 1 (PI31) [K06700]
Pomp (123678341): proteasome maturation protein [K11599]
